Organism: Streptomyces coelicolor A3(2). Proteins placed by automatic annotation (unreviewed entries).

Sub-pathway: malonyl-CoA from acetyl-CoA
Step 1 of 1: acetyl-CoA carboxytransferase (EC 2.1.3.15). Genes: SCO2445 (Q9L0A1)
  N(6)-carboxybiotinyl-L-lysyl-[protein] + acetyl-CoA = N(6)-biotinyl-L-lysyl-[protein] + malonyl-CoA [RHEA:54728]

Pathway: malonyl-CoA biosynthesis (lipid metabolism) in Streptomyces coelicolor A3(2).
